Organism: Chlamydomonas reinhardtii
Source: MapMan bin assignment (PLAZA 5.0)

Genes assigned to this bin (1):
- CHLRE_17g719900v5 (uncharacterized protein)

MapMan bin: Carbohydrate metabolism > starch metabolism > degradation > phosphorylation > phosphoglucan, water dikinase (PWD)
Identifier: 3.2.3.1.2
Parent bin: Carbohydrate metabolism > starch metabolism > degradation > phosphorylation
